Aminosugar metabolism in Alcaligenes faecalis ZD02
Subsystem of AGORA2 Alcaligenes faecalis ZD02, a genome-scale metabolic model of Alcaligenes faecalis ZD02, version 2.01. It holds 9 reactions and 11 genes.

1. UDP-N-Acetylglucosamine Diphosphorylase, EC 2.7.7.23
   N-Acetyl-D-glucosamine 1-phosphate + H+ + UTP => Diphosphate + UDP-N-acetyl-alpha-D-glucosamine(2-)  (cytosol)
   Genes: Alcaligenes_faecalis_ZD02__.RAST.CDS.2378 and Alcaligenes_faecalis_ZD02__.RAST.CDS.2378

2. UDP-N-acetylglucosamine 2-epimerase, EC 5.1.3.14
   UDP-N-acetyl-alpha-D-glucosamine(2-) <=> UDP-N-acetyl-D-mannosamine  (cytosol)
   Genes: Alcaligenes_faecalis_ZD02__.RAST.CDS.2505

3. UDP-N-acetyl-D-mannosamine oxidoreductase, EC 1.1.1.336
   H2O + 2 NAD+ + UDP-N-acetyl-D-mannosamine => 3 H+ + 2 NADH + UDP-N-acetyl-D-mannosaminouronate  (cytosol)
   Genes: Alcaligenes_faecalis_ZD02__.RAST.CDS.2506

4. UDP-N-acetyl-D-glucosamine 2-epimerase (Hydrolysis), EC 3.2.1.183, 5.1.3.14, 5.1.3.7
   H2O + UDP-N-acetyl-alpha-D-glucosamine(2-) <=> N-acetyl-D-mannosamine + H+ + UDP  (cytosol)
   Genes: Alcaligenes_faecalis_ZD02__.RAST.CDS.2505

5. UDP-N-Acetylglucosamine 4-Epimerase, EC 5.1.3.7
   UDP-N-acetyl-alpha-D-glucosamine(2-) <=> UDP-N-acetyl-D-galactosamine(2-)  (cytosol)
   Genes: Alcaligenes_faecalis_ZD02__.RAST.CDS.1562 or Alcaligenes_faecalis_ZD02__.RAST.CDS.2426 or Alcaligenes_faecalis_ZD02__.RAST.CDS.2623 or Alcaligenes_faecalis_ZD02__.RAST.CDS.1424

6. UDP-N-acetylglucosamine acyltransferase, EC 2.3.1.129
   (R)-3-Hydroxytetradecanoyl-[acyl-carrier protein] + UDP-N-acetyl-alpha-D-glucosamine(2-) <=> acyl carrier protein + UDP-3-O-(3-hydroxytetradecanoyl)-N-acetylglucosamine  (cytosol)
   Genes: Alcaligenes_faecalis_ZD02__.RAST.CDS.82

7. UDP-N-acetylglucosamine 1-carboxyvinyltransferase (EC 2.5.1.7)
   Phosphoenolpyruvate + UDP-N-acetyl-alpha-D-glucosamine(2-) <=> phosphate + UDP-N-acetyl-3-O-(1-carboxyvinyl)-D-glucosamine  (cytosol)
   Genes: Alcaligenes_faecalis_ZD02__.RAST.CDS.2457

8. Glucosamine-6-Phosphate Deaminase, EC 3.5.99.6
   D-Glucosamine 6-phosphate + H2O => D-Fructose 6-phosphate + Ammonium  (cytosol)
   Genes: Alcaligenes_faecalis_ZD02__.RAST.CDS.1194

9. Glutamine-Fructose-6-Phosphate Transaminase, EC 2.6.1.16
   D-Fructose 6-phosphate + L-glutamine => D-Glucosamine 6-phosphate + L-glutamate  (cytosol)
   Genes: Alcaligenes_faecalis_ZD02__.RAST.CDS.2382

Genes: Alcaligenes_faecalis_ZD02__.RAST.CDS.1194, Alcaligenes_faecalis_ZD02__.RAST.CDS.2382, Alcaligenes_faecalis_ZD02__.RAST.CDS.2506, Alcaligenes_faecalis_ZD02__.RAST.CDS.2505, Alcaligenes_faecalis_ZD02__.RAST.CDS.1562, Alcaligenes_faecalis_ZD02__.RAST.CDS.2426, Alcaligenes_faecalis_ZD02__.RAST.CDS.2623, Alcaligenes_faecalis_ZD02__.RAST.CDS.1424, Alcaligenes_faecalis_ZD02__.RAST.CDS.82, Alcaligenes_faecalis_ZD02__.RAST.CDS.2457, Alcaligenes_faecalis_ZD02__.RAST.CDS.2378